Organism: Microbispora bryophytorum. Proteins placed by automatic annotation (unreviewed entries).

Member: enoyl-[acyl-carrier-protein] reductase (NADH) (EC 1.3.1.9). Genes: GCM10011574_53060 (A0A8H9LC78)
  a 2,3-saturated acyl-[ACP] + NAD(+) = a (2E)-enoyl-[ACP] + NADH + H(+) [RHEA:10240]

Pathway: mycolic acid biosynthesis (lipid metabolism) in Microbispora bryophytorum.
